Protoporphyrin-IX biosynthesis in Choiromyces venosus 120613-1

Class: Porphyrin-containing compound metabolism. Proteins placed by automatic annotation (unreviewed entries).

Sub-pathway: 5-aminolevulinate from glycine
Step 1 of 1: 5-aminolevulinate synthase (EC 2.3.1.37). Genes: L873DRAFT_1758391 (A0A3N4KFZ5)
  succinyl-CoA + glycine + H(+) = 5-aminolevulinate + CO2 + CoA [RHEA:12921]

Sub-pathway: coproporphyrinogen-III from 5-aminolevulinate
Step 1 of 4: porphobilinogen synthase (EC 4.2.1.24). Genes: L873DRAFT_1803965 (A0A3N4JYA9)
  2 5-aminolevulinate = porphobilinogen + 2 H2O + H(+) [RHEA:24064]
Step 4 of 4: uroporphyrinogen decarboxylase (EC 4.1.1.37). Genes: L873DRAFT_1678653 (A0A3N4JRQ0)
  uroporphyrinogen III + 4 H(+) = coproporphyrinogen III + 4 CO2 [RHEA:19865]
  uroporphyrinogen I + 4 H(+) = coproporphyrinogen I + 4 CO2 [RHEA:31239]

Sub-pathway: protoporphyrin-IX from protoporphyrinogen-IX
Step 1 of 1: protoporphyrinogen oxidase (EC 1.3.3.4). Genes: L873DRAFT_1837427 (A0A3N4JEI9)
  protoporphyrinogen IX + 3 O2 = protoporphyrin IX + 3 H2O2 [RHEA:25576]

Not placed at a step:
Other members. Genes: L873DRAFT_1702722 (A0A3N4JA17), L873DRAFT_1808687 (A0A3N4JWL4), L873DRAFT_1826637 (A0A3N4JZA8)
